Organism: Methylacidimicrobium tartarophylax. Proteins placed by automatic annotation (unreviewed entries).

Member: ribonucleoside-diphosphate reductase (EC 1.17.4.1). Genes: E1.17.4.1B (MAMT_00527, A0A5E6M6P7), E1.17.4.1A (MAMT_00528, A0A5E6MBS3)
  a 2'-deoxyribonucleoside 5'-diphosphate + [thioredoxin]-disulfide + H2O = a ribonucleoside 5'-diphosphate + [thioredoxin]-dithiol [RHEA:23252]

Pathway: DNA replication (genetic information processing) in Methylacidimicrobium tartarophylax.
